A KEGG organism pathway
Organism: Erwinia pyrifoliae DSM 12163 (Prokaryotes > Bacteria > Enterobacteria > Erwinia)
The steps and any description are KEGG's general ones. This genome's genes are matched to them by orthology.

## Reaction sequence 1 (genes listed for only part of it)
1) D-Glucose 1-phosphate => dTDP-glucose. dTTP + D-Glucose 1-phosphate <=> Diphosphate + dTDP-glucose (R02328, EC 2.7.7.24). Catalysed by glucose-1-phosphate thymidylyltransferase: rmlA (EPYR_00199), rfbA (EPYR_01494).
2) dTDP-glucose => dTDP-4-oxo-6-deoxy-D-glucose. dTDP-glucose <=> dTDP-4-oxo-6-deoxy-D-glucose + H2O (R06513, EC 4.2.1.46). Catalysed by dTDP-glucose 4,6-dehydratase: rmlB (EPYR_00198), rfbB (EPYR_01493).
3) dTDP-4-oxo-6-deoxy-D-glucose => dTDP-4-dehydro-beta-L-rhamnose. Reaction R06514. No gene is listed for this step.
4) dTDP-4-dehydro-beta-L-rhamnose => dTDP-L-rhamnose. Reaction R02777. No gene is listed for this step.

The pathway described above: Polyketide sugar unit biosynthesis - Erwinia pyrifoliae DSM 12163
KEGG pathway epr00523
Class: Metabolism > Metabolism of terpenoids and polyketides
